Tyrosine, Tryptophan, and Phenylalanine Metabolism in Levyella massiliensis 9403326
Subsystem of EMBL GEMs Levyella massiliensis 9403326, a genome-scale metabolic model of Levyella massiliensis 9403326. It holds 6 reactions and 2 genes.
The model file names no subsystems; reactions are grouped by the subsystem or pathway that their identifiers have in BiGG, VMH, KEGG or MetaCyc, so a group may be only a fragment of its pathway.

1. Chorismate mutase (CHORM), EC 5.4.99.5
   Chorismate -> Prephenate  (cytosol)
   Genes: WP_019189736.1

2. Prephenate dehydrogenase (PPND), EC 1.3.1.12
   NAD+ + Prephenate -> 3-(4-Hydroxyphenyl)pyruvate + CO2 + NADH  (cytosol)
   Genes: WP_019189736.1

3. Tyrosine transaminase (TYRTA), EC 2.6.1.1, 2.6.1.5, 2.6.1.57
   2-Oxoglutarate + L-Tyrosine <-> 3-(4-Hydroxyphenyl)pyruvate + L-Glutamate  (cytosol)

4. Indole 3 pyruvate decarboxylase (INDPYRD), EC 4.1.1.74
   H+ + Indolepyruvate <-> CO2 + Indole 3 acetaldehyde  (cytosol)

5. Tryptophanase (L-tryptophan) (TRPAS2), EC 4.1.99.1
   H2O + L-Tryptophan <-> Indole + Ammonium + Pyruvate  (cytosol)
   Genes: WP_019190513.1

6. Tryptophan synthase (indole) (TRPS2), EC 4.2.1.20
   Indole + L-Serine -> H2O + L-Tryptophan  (cytosol)

Genes: WP_019189736.1, WP_019190513.1